Protein lipoylation via endogenous pathway in Streptomyces kanamyceticus

Class: Protein modification. Proteins placed by automatic annotation (unreviewed entries).

Sub-pathway: protein N(6)-(lipoyl)lysine from octanoyl-[acyl-carrier-protein]
Step 1 of 2: lipoyl(octanoyl) transferase (EC 2.3.1.181). Genes: lipB (CP970_31665, A0A5J6GFY8), lipB (CP970_03935, A0A5J6GSU6)
  octanoyl-[ACP] + L-lysyl-[protein] = N(6)-octanoyl-L-lysyl-[protein] + holo-[ACP] + H(+) [RHEA:17665]
Step 2 of 2: lipoyl synthase (EC 2.8.1.8). Genes: lipA (CP970_31660, A0A5J6GH80)
  [[Fe-S] cluster scaffold protein carrying a second [4Fe-4S](2+) cluster] + N(6)-octanoyl-L-lysyl-[protein] + 2 oxidized [2Fe-2S]-[ferredoxin] + 2 S-adenosyl-L-methionine + 4 H(+) = [[Fe-S] cluster scaffold protein] + N(6)-[(R)-dihydrolipoyl]-L-lysyl-[protein] + 4 Fe(3+) + 2 hydrogen sulfide + 2 5'-deoxyadenosine + 2 L-methionine + 2 reduced [2Fe-2S]-[ferredoxin] [RHEA:16585]
